EMBL GEMs Streptomyces collinus Tu 365: Cofactor and Prosthetic Group Biosynthesis
Organism: Streptomyces collinus Tu 365
122 reactions and 124 genes.
The model file names no subsystems; reactions are grouped by the subsystem or pathway that their identifiers have in BiGG, VMH, KEGG or MetaCyc, so a group may be only a fragment of its pathway.

reaction | equation | compartment | EC | gene rule | PMID
4-amino-4-deoxychorismate synthase | Chorismate + L-Glutamine -> 4-amino-4-deoxychorismate + L-Glutamate | cytosol | 2.6.1.85 | WP_020938896.1 or (WP_020938896.1 and WP_020941132.1) or (WP_020938896.1 and WP_020941984.1) | -
4-aminobenzoate synthase | 4-amino-4-deoxychorismate -> 4-Aminobenzoate + H+ + Pyruvate | cytosol | 4.1.3.38 | WP_020938896.1 or WP_078614644.1 | -
Dihydropteroate synthase | 4-Aminobenzoate + 6-hydroxymethyl-dihydropterin pyrophosphate -> Dihydropteroate + Diphosphate | cytosol | 2.5.1.15 | WP_020941413.1 or WP_020942075.1 | -
Dihydrofolate synthase | ATP + Dihydropteroate + L-Glutamate -> ADP + 7,8-Dihydrofolate + H+ + Phosphate | cytosol | 6.3.2.17 | WP_020940059.1 | -
Dihydrofolate reductase | 7,8-Dihydrofolate + H+ + NADPH <-> NADP+ + 5,6,7,8-Tetrahydrofolate | cytosol | 1.5.1.3 | - | -
1-deoxy-D-xylulose 5-phosphate synthase | Glyceraldehyde 3-phosphate + H+ + Pyruvate -> CO2 + 1-deoxy-D-xylulose 5-phosphate | cytosol | 2.2.1.7 | WP_020942863.1 | -
1-deoxy-D-xylulose reductoisomerase | 1-deoxy-D-xylulose 5-phosphate + H+ + NADPH -> 2-C-methyl-D-erythritol 4-phosphate + NADP+ | cytosol | 1.1.1.267 | WP_043479164.1 | -
2-C-methyl-D-erythritol 4-phosphate cytidylyltransferase | 2-C-methyl-D-erythritol 4-phosphate + CTP + H+ -> 4-(cytidine 5'-diphospho)-2-C-methyl-D-erythritol + Diphosphate | cytosol | 2.7.7.60 | WP_020940823.1 or WP_043475532.1 | -
4-(cytidine 5'-diphospho)-2-C-methyl-D-erythritol kinase | 4-(cytidine 5'-diphospho)-2-C-methyl-D-erythritol + ATP -> 2-phospho-4-(cytidine 5'-diphospho)-2-C-methyl-D-erythritol + ADP + H+ | cytosol | 2.7.1.148 | WP_020940550.1 | -
2-C-methyl-D-erythritol 2,4-cyclodiphosphate synthase | 2-phospho-4-(cytidine 5'-diphospho)-2-C-methyl-D-erythritol -> 2-C-methyl-D-erythritol 2,4-cyclodiphosphate + CMP | cytosol | 4.6.1.12 | WP_043478503.1 | -
2C-methyl-D-erythritol 2,4 cyclodiphosphate dehydratase | 2-C-methyl-D-erythritol 2,4-cyclodiphosphate + NADH -> 1-hydroxy-2-methyl-2-(E)-butenyl 4-diphosphate + H2O + NAD+ | cytosol | - | WP_020942553.1 | -
1-hydroxy-2-methyl-2-(E)-butenyl 4-diphosphate reductase (dmpp) | H+ + 1-hydroxy-2-methyl-2-(E)-butenyl 4-diphosphate + NADH -> Dimethylallyl diphosphate + H2O + NAD+ | cytosol | 1.17.1.2 | WP_020939377.1 or WP_020941975.1 or WP_078614836.1 | -
Dimethylallyltranstransferase | Dimethylallyl diphosphate + Isopentenyl diphosphate -> Geranyl diphosphate + Diphosphate | cytosol | 2.5.1.1 | WP_020937863.1 or WP_020941584.1 or WP_020943154.1 or WP_043476621.1 | -
Geranyltranstransferase | Geranyl diphosphate + Isopentenyl diphosphate -> Farnesyl diphosphate + Diphosphate | cytosol | 2.5.1.10 | WP_020941584.1 or WP_020941948.1 or WP_020943381.1 or WP_043476621.1 | -
Heme O synthase | Farnesyl diphosphate + H2O + Protoheme -> Heme O + Diphosphate | cytosol | 2.5.1.- | - | -
Octaprenyl pyrophosphate synthase | Farnesyl diphosphate + 5 Isopentenyl diphosphate -> All-trans-Octaprenyl diphosphate + 5 Diphosphate | cytosol | 2.5.1.90 | WP_020941584.1 | -
1,4-dihydroxy-2-naphthoate octaprenyltransferase | 1,4-Dihydroxy-2-naphthoate + H+ + All-trans-Octaprenyl diphosphate -> 2-Demethylmenaquinol 8 + CO2 + Diphosphate | cytosol | 2.5.1.74 | WP_020941538.1 and WP_043476200.1 | -
S-adenosylmethione:2-demthylmenaquinole methyltransferase (menaquinone 8) | 2-Demethylmenaquinol 8 + S-Adenosyl-L-methionine -> S-Adenosyl-L-homocysteine + H+ + Menaquinol 8 | cytosol | 2.1.1.163 | WP_020942749.1 or WP_020943207.1 | -
Undecaprenyl diphosphate synthase | Farnesyl diphosphate + 8 Isopentenyl diphosphate -> 8 Diphosphate + Undecaprenyl diphosphate | cytosol | 2.5.1, 2.5.1.31, 2.5.1. | WP_043474623.1 | -
Isopentenyl-diphosphate D-isomerase | Isopentenyl diphosphate <-> Dimethylallyl diphosphate | cytosol | 5.3.3.2 | WP_020939044.1 or WP_020943370.1 | -
1-hydroxy-2-methyl-2-(E)-butenyl 4-diphosphate reductase (ipdp) | H+ + 1-hydroxy-2-methyl-2-(E)-butenyl 4-diphosphate + NADH -> H2O + Isopentenyl diphosphate + NAD+ | cytosol | 1.17.1.2 | WP_020939377.1 or WP_020941975.1 or WP_078614836.1 | -
Pyridoxine 5'-phosphate synthase | 1-deoxy-D-xylulose 5-phosphate + NAD+ + O-Phospho-4-hydroxy-L-threonine -> CO2 + H+ + 2 H2O + NADH + Pyridoxine 5'-phosphate + Phosphate | cytosol | - | - | -
Pyridoxine 5'-phosphate oxidase | O2 + Pyridoxine 5'-phosphate -> Hydrogen peroxide + Pyridoxal 5'-phosphate | cytosol | 1.4.3.5 | WP_020940718.1 | -
D-alanine transaminase | D-Alanine + Pyridoxal 5'-phosphate -> Pyridoxamine 5'-phosphate + Pyruvate | cytosol | - | WP_020941424.1 or WP_020941786.1 | -
Hypothetical enyme | H2O + Pyridoxamine 5'-phosphate -> Phosphate + Pyridoxamine | cytosol | 3.1.3.74 | WP_020940278.1 | -
Pyridoxamine 5'-phosphate oxidase | H2O + O2 + Pyridoxamine 5'-phosphate -> Hydrogen peroxide + Ammonium + Pyridoxal 5'-phosphate | cytosol | 1.4.3.5 | WP_020940718.1 | -
Alanine transaminase | L-Alanine + Pyridoxal 5'-phosphate -> Pyridoxamine 5'-phosphate + Pyruvate | cytosol | - | WP_020941424.1 or WP_020941786.1 | -
Pyridoxal 5-phosphate phosphatase | H2O + Pyridoxal 5'-phosphate -> Phosphate + Pyridoxal | cytosol | 3.1.3.74 | WP_020940278.1 or WP_020941038.1 or WP_020941049.1 or WP_020941582.1 | -
Pyridoxal kinase | ATP + Pyridoxal -> ADP + H+ + Pyridoxal 5'-phosphate | cytosol | 2.7.1.35 | - | -
Pyridoxine 5-phosphate phosphatase | H2O + Pyridoxine 5'-phosphate -> Phosphate + Pyridoxine | cytosol | 3.1.3.74 | WP_020940278.1 or WP_020941582.1 | -
Thiazole phosphate synthesis | ATP + L-Cysteine + 1-deoxy-D-xylulose 5-phosphate + L-Tyrosine -> 4-Methyl-5-(2-phosphoethyl)-thiazole + L-Alanine + AMP + CO2 + H+ + H2O + Diphosphate + 4-Hydroxy-benzyl alcohol | cytosol | - | WP_020939509.1 or WP_020939511.1 | -
Thiamine-phosphate diphosphorylase | 2-Methyl-4-amino-5-hydroxymethylpyrimidine diphosphate + 4-Methyl-5-(2-phosphoethyl)-thiazole + H+ -> Diphosphate + Thiamin monophosphate | cytosol | 2.5.1.3 | WP_020939505.1 or WP_020942452.1 | -
Thiamine-phosphate kinase | ATP + Thiamin monophosphate -> ADP + Thiamine diphosphate | cytosol | 2.7.4.16 | WP_020942451.1 | -
Acidphosphatase | 2 H2O + Thiamine diphosphate -> H+ + 2 Phosphate + Thiamin | cytosol | 3.1.3.2 | WP_020940407.1 | -
Thiamine kinase | ATP + Thiamin -> ADP + H+ + Thiamin monophosphate | cytosol | 2.7.1.89 | - | -
Gamma-glutamylcysteine synthetase | ATP + L-Cysteine + L-Glutamate -> ADP + Gamma-L-Glutamyl-L-cysteine + H+ + Phosphate | cytosol | 6.3.2.2 | WP_020943617.1 | -
Glutathione synthetase | ATP + Gamma-L-Glutamyl-L-cysteine + Glycine -> ADP + Reduced glutathione + H+ + Phosphate | cytosol | 6.3.2.3 | - | -
Glutathione oxidoreductase | Oxidized glutathione + H+ + NADPH <-> 2 Reduced glutathione + NADP+ | cytosol | 1.8.1.7 | WP_043475605.1 | -
Glutamyl-tRNA synthetase | ATP + L-Glutamate + TRNA (Glu) -> AMP + L-Glutamyl-tRNA(Glu) + Diphosphate | cytosol | 6.1.1.24 | - | -
Glutamyl-tRNA reductase | L-Glutamyl-tRNA(Glu) + H+ + NADPH -> L-Glutamate 1-semialdehyde + NADP+ + TRNA (Glu) | cytosol | 1.2.1.70 | WP_020941475.1 | -
Glutamate-1-semialdehyde aminotransferase | L-Glutamate 1-semialdehyde <-> 5-Amino-4-oxopentanoate | cytosol | 5.4.3.8 | WP_020938100.1 or WP_020941522.1 | -
Porphobilinogen synthase | 2 5-Amino-4-oxopentanoate -> H+ + 2 H2O + Porphobilinogen | cytosol | 4.2.1.24 | WP_043476184.1 | -
Hydroxymethylbilane synthase | H2O + 4 Porphobilinogen -> Hydroxymethylbilane + 4 Ammonium | cytosol | 4.3.1.8 | WP_020938129.1 or WP_043476182.1 | -
Uroporphyrinogen-III synthase | Hydroxymethylbilane -> H2O + Uroporphyrinogen III | cytosol | 4.2.1.75 | WP_020940372.1 or WP_020941477.1 | -
Uroporphyrinogen methyltransferase | 2 S-Adenosyl-L-methionine + Uroporphyrinogen III -> 2 S-Adenosyl-L-homocysteine + Dihydrosirohydrochlorin + H+ | cytosol | 2.1.1.107 | WP_020938902.1 | -
Sirohydrochlorin dehydrogenase (NAD) | Dihydrosirohydrochlorin + NAD+ -> H+ + NADH + Sirohydrochlorin | cytosol | 1.3.1.76 | WP_020938902.1 | -
Sirohydrochlorin ferrochelatase | Fe2+ + Sirohydrochlorin -> 3 H+ + Siroheme | cytosol | 4.99.1.4 | WP_020938902.1 | -
SHCHD3 | Dihydrosirohydrochlorin + NAD+ -> H+ + NADH + Sirohydrochlorin 2 | cytosol | - | WP_020938902.1 | -
Uroporphyrinogen decarboxylase (uroporphyrinogen III) | 4 H+ + Uroporphyrinogen III -> 4 CO2 + Coproporphyrinogen III | cytosol | 4.1.1.37 | WP_020942874.1 | -
Coproporphyrinogen oxidase (O2 required) | Coproporphyrinogen III + 2 H+ + O2 -> 2 CO2 + 2 H2O + Protoporphyrinogen IX | cytosol | 1.3.3.3 | WP_020939937.1 | -
Protoporphyrinogen oxidase (aerobic) | 1.5 O2 + Protoporphyrinogen IX -> 3 H2O + Protoporphyrin | cytosol | 1.3.3.4 | WP_020938318.1 or WP_043474762.1 or WP_043476584.1 | -
Ferrochelatase | Fe2+ + Protoporphyrin -> 2 H+ + Protoheme | cytosol | 4.99.1.1 | WP_020942703.1 | -
O-Phospho-4-hydroxy-L-threonine:2-oxoglutarate aminotransferase | L-Glutamate + 2-Oxo-3-hydroxy-4-phosphobutanoate <-> 2-Oxoglutarate + O-Phospho-4-hydroxy-L-threonine | cytosol | 2.6.1.52 | WP_020940731.1 | -
4-Hydroxy-L-threonine synthase | H2O + O-Phospho-4-hydroxy-L-threonine -> 4-Hydroxy-L-threonine + Phosphate | cytosol | 4.2.3.1 | WP_020942257.1 | -
4-Hydroxy-L-threonine kinase | 4-Hydroxy-L-threonine + ATP -> ADP + H+ + O-Phospho-4-hydroxy-L-threonine | cytosol | 2.7.1 | - | -
S-adenosylmethione:2-demethylmenaquinone methyltransferase | 2-Demethylmenaquinone 8 + S-Adenosyl-L-methionine -> S-Adenosyl-L-homocysteine + H+ + Menaquinone 8 | cytosol | - | WP_020942749.1 or WP_020943207.1 or WP_020943669.1 | -
4-amino-2-methyl-5-phosphomethylpyrimidine synthetase | 5-amino-1-(5-phospho-D-ribosyl)imidazole + H2O -> 4-Amino-2-methyl-5-phosphomethylpyrimidine + 2 Formate + 4 H+ | cytosol | - | WP_020941058.1 | -
Phosphomethylpyrimidine kinase | 4-Amino-2-methyl-5-phosphomethylpyrimidine + ATP -> 2-Methyl-4-amino-5-hydroxymethylpyrimidine diphosphate + ADP | cytosol | 2.7.4.7 | WP_020942452.1 | -
2-Methyl-4-amino-5-hydroxymethylpyrimidine diphosphatase | 2-Methyl-4-amino-5-hydroxymethylpyrimidine diphosphate + H2O -> 4-Amino-2-methyl-5-phosphomethylpyrimidine + H+ + Phosphate | cytosol | - | WP_020941038.1 or WP_020941049.1 | -
4-amino-2-methyl-5-phosphomethylpyrimidine synthetase | 5-amino-1-(5-phospho-D-ribosyl)imidazole + H2O + NAD+ -> 4-Amino-2-methyl-5-phosphomethylpyrimidine + 2 Formate + 3 H+ + NADH | cytosol | - | WP_020941058.1 | -
5-amino-6-(5-phosphoribosylamino)uracil reductase | 5-Amino-6-(5'-phosphoribosylamino)uracil + H+ + NADPH -> 5-Amino-6-(5'-phosphoribitylamino)uracil + NADP+ | cytosol | 1.1.1.193 | WP_078614828.1 | -
Pyrimidine phosphatase | 5-Amino-6-(5'-phosphoribitylamino)uracil + H2O -> 4-(1-D-Ribitylamino)-5-aminouracil + Phosphate | cytosol | 3.1.3.- | - | -
Riboflavin synthase | 4-(1-D-Ribitylamino)-5-aminouracil + 3,4-dihydroxy-2-butanone 4-phosphate -> 6,7-Dimethyl-8-(1-D-ribityl)lumazine + 2 H2O + Phosphate | cytosol | 2.5.1.78 | WP_020938798.1 and WP_020938801.1 | -
Riboflavin synthase | 2 6,7-Dimethyl-8-(1-D-ribityl)lumazine -> 4-(1-D-Ribitylamino)-5-aminouracil + Riboflavin | cytosol | 2.5.1.9 | WP_020938798.1 and WP_020938801.1 | -
Riboflavin kinase | ATP + Riboflavin -> ADP + FMN + H+ | cytosol | 2.7.1.26 | WP_020939012.1 or WP_020942568.1 | -
FMN adenylyltransferase | ATP + FMN + H+ -> FAD + Diphosphate | cytosol | 2.7.7.2 | WP_020942568.1 | -
FMN reductase | FMN + H+ + NADH -> Reduced FMN + NAD+ | cytosol | 1.5.1.42 | WP_020942773.1 or WP_020943555.1 | -
FMN reductase | FMN + H+ + NADPH -> Reduced FMN + NADP+ | cytosol | 1.5.1.39 | WP_020943555.1 | -
Aspartate 1-decarboxylase | L-Aspartate + H+ -> Beta-Alanine + CO2 | cytosol | 4.1.1.15 | WP_020940224.1 or WP_020943558.1 | -
Pantothenate synthase | Beta-Alanine + ATP + (R)-Pantoate -> AMP + H+ + (R)-Pantothenate + Diphosphate | cytosol | 6.3.2.1 | WP_020939127.1 or WP_020941426.1 | -
Pantothenate kinase | ATP + (R)-Pantothenate -> D-4'-Phosphopantothenate + ADP + H+ | cytosol | 2.7.1.33 | WP_020941429.1 or WP_020941691.1 | -
Phosphopantothenate-cysteine ligase | D-4'-Phosphopantothenate + CTP + L-Cysteine -> N-((R)-4-Phosphopantothenoyl)-L-cysteine + CMP + H+ + Diphosphate | cytosol | 6.3.2.5 | WP_020938832.1 or WP_020943718.1 | -
Phosphopantothenoylcysteine decarboxylase | N-((R)-4-Phosphopantothenoyl)-L-cysteine + H+ -> CO2 + Pantetheine 4'-phosphate | cytosol | 4.1.1.36 | WP_020938832.1 or WP_020943718.1 | -
Pantetheine-phosphate adenylyltransferase | ATP + H+ + Pantetheine 4'-phosphate -> Dephospho-CoA + Diphosphate | cytosol | 2.7.7.3 | WP_020942458.1 | -
Dephospho-CoA kinase | ATP + Dephospho-CoA -> ADP + CoA + H+ | cytosol | 2.7.1.24 | WP_043475241.1 | -
L-aspartate oxidase | L-Aspartate + Fumarate -> H+ + Iminoaspartate + Succinate | cytosol | 1.5.99 | WP_043476162.1 | -
Quinolinate synthase | Dihydroxyacetone phosphate + Iminoaspartate -> 2 H2O + Phosphate + Quinolinate | cytosol | 2.5.1.72 | WP_020939559.1 | -
Nicotinate-nucleotide diphosphorylase (carboxylating) | 2 H+ + 5-Phospho-alpha-D-ribose 1-diphosphate + Quinolinate -> CO2 + Nicotinate D-ribonucleotide + Diphosphate | cytosol | 2.4.2.19 | WP_020941428.1 | -
Biotin synthase | Dethiobiotin + 2 Sulfur <-> Biotin + Hydrogen sulfide | cytosol | 2.8.1.6 | WP_020938610.1 | -
Cobinamide adenyltransferase | ATP + Cobinamide + H+ <-> Adenosyl cobinamide + Inorganic triphosphate | cytosol | 2.5.1.17 | WP_020939223.1 | -
Cob(I)alamin adenosyltransferase | ATP + Cob(I)alamin + H+ <-> Adenosylcobalamin + Inorganic triphosphate | cytosol | 2.5.1.17 | WP_020939223.1 | -
Cobinamide adenyltransferase | ATP + Cobinamide + H2O -> Adenosyl cobinamide + Phosphate + Diphosphate | cytosol | - | - | -
Cob(I)alamin adenosyltransferase | ATP + Cob(I)alamin + H2O -> Adenosylcobalamin + Phosphate + Diphosphate | cytosol | 2.5.1.17 | - | -
Chorismate pyruvate lyase | Chorismate -> 4-Hydroxybenzoate + Pyruvate | cytosol | 4.1.3.40 | WP_020941984.1 | -
3,4-Dihydroxy-2-butanone-4-phosphate synthase | D-Ribulose 5-phosphate -> 3,4-dihydroxy-2-butanone 4-phosphate + Formate + H+ | cytosol | 4.1.99.12 | WP_020940935.1 or WP_020943281.1 or WP_078614700.1 | -
Erythrose 4-phosphate dehydrogenase | D-Erythrose 4-phosphate + H2O + NAD+ <-> 4-Phospho-D-erythronate + 2 H+ + NADH | cytosol | 1.2.1.72 | WP_020938352.1 | -
Erythronate 4-phosphate (4per) dehydrogenase | 4-Phospho-D-erythronate + NAD+ <-> H+ + NADH + 2-Oxo-3-hydroxy-4-phosphobutanoate | cytosol | 1.1.1.290 | - | -
GDP diphosphokinase | ATP + GDP -> AMP + H+ + Guanosine 3',5'-bis(diphosphate) | cytosol | 2.7.6.5 | WP_020940068.1 | -
Guanosine-3',5'-bis(diphosphate) 3'-diphosphatase | H2O + Guanosine 3',5'-bis(diphosphate) -> GDP + Diphosphate | cytosol | 3.1.7.2 | WP_020940068.1 or WP_043478414.1 | -
Glutathione hydralase (periplasmic) | Reduced glutathione + H2O -> Cys-Gly + L-Glutamate | periplasm | 3.4.19, 3.4.19.13 | WP_020943103.1 | -
GTP cyclohydrolase I | GTP + H2O -> 2-Amino-4-hydroxy-6-(erythro-1,2,3-trihydroxypropyl)dihydropteridine triphosphate + Formate + H+ | cytosol | 3.5.4.16 | WP_020941408.1 | -
Dihydroneopterin triphosphate pyrophosphatase | 2-Amino-4-hydroxy-6-(erythro-1,2,3-trihydroxypropyl)dihydropteridine triphosphate + H2O -> Dihydroneopterin monophosphate + H+ + Diphosphate | cytosol | 3.6.1.67 | WP_020938379.1 or WP_020941577.1 or WP_020942025.1 or WP_043475774.1 | -
Dihydroneopterin monophosphate dephosphorylase | Dihydroneopterin monophosphate + H2O -> Dihydroneopterin + Phosphate | cytosol | 3.6.1.- | WP_020941342.1 or WP_020941577.1 | -
Dihydroneopterin aldolase reversible | Dihydroneopterin <-> 6-hydroxymethyl dihydropterin + Glycolaldehyde | cytosol | 4.1.2.25 | WP_078614765.1 | -
6-hydroxymethyl-dihydropterin pyrophosphokinase | 6-hydroxymethyl dihydropterin + ATP -> 6-hydroxymethyl-dihydropterin pyrophosphate + AMP + H+ | cytosol | 2.7.6.3 | WP_020941410.1 | -
GTP diphosphokinase | ATP + GTP -> AMP + Guanosine 3'-diphosphate 5'-triphosphate + H+ | cytosol | 2.7.6.5 | WP_020938864.1 | -
Guanosine 3'-diphosphate 5'-triphosphate 3'-diphosphatase | Guanosine 3'-diphosphate 5'-triphosphate + H2O -> GTP + Diphosphate | cytosol | 3.1.7.2 | WP_020940068.1 or WP_043478414.1 | -
Hydroxymethylpyrimidine kinase (ATP) | 4-Amino-5-hydroxymethyl-2-methylpyrimidine + ATP -> 4-Amino-2-methyl-5-phosphomethylpyrimidine + ADP + H+ | cytosol | 2.7.1.49 | WP_020942452.1 | -
Isochorismate synthase | Chorismate <-> Isochorismate | cytosol | 5.4.4.2 | - | -
Isochorismatase | H2O + Isochorismate -> 2,3-Dihydro-2,3-dihydroxybenzoate + Pyruvate | cytosol | 3.3.2.1 | WP_020943765.1 | -
2,3-dihydro-2,3-dihydroxybenzoate dehydrogenase | 2,3-Dihydro-2,3-dihydroxybenzoate + NAD+ <-> 2,3-Dihydroxybenzoate + H+ + NADH | cytosol | 1.3.1.28 | WP_020938001.1 or WP_020943569.1 or WP_043478592.1 | -
2,3-dihydroxybenzoate adenylate synthase | 2,3-Dihydroxybenzoate + ATP -> (2,3-Dihydroxybenzoyl)adenylate + Diphosphate | cytosol | 2.7.7.58 | - | -
Enterochelin synthase | 3 (2,3-Dihydroxybenzoyl)adenylate + 3 L-seryl-AMP -> 6 AMP + Enterochelin + 9 H+ | cytosol | - | WP_020940250.1 | -
3-methyl-2-oxobutanoate hydroxymethyltransferase | 3-Methyl-2-oxobutanoate + H2O + 5,10-Methylenetetrahydrofolate -> 2-Dehydropantoate + 5,6,7,8-Tetrahydrofolate | cytosol | 2.1.2.11 | WP_020939667.1 | -
2-dehydropantoate 2-reductase | 2-Dehydropantoate + H+ + NADPH -> NADP+ + (R)-Pantoate | cytosol | 1.1.1.169 | WP_020939761.1 or WP_020942404.1 | -
NAD diphosphatase | H2O + NAD+ -> AMP + 2 H+ + NMN | cytosol | 3.6.1.9 | WP_020942126.1 or WP_020942387.1 | -
Nicotinamide-nucleotide adenylyltransferase | ATP + H+ + NMN -> NAD+ + Diphosphate | cytosol | 2.7.7.18 | - | -
NMN nucleosidase | H2O + NMN -> H+ + Nicotinamide + Alpha-D-Ribose 5-phosphate | cytosol | 3.2.2.14 | - | -
Nicotinamidase | H2O + Nicotinamide -> Nicotinate + Ammonium | cytosol | 3.5.1.19 | WP_020940339.1 or WP_020943765.1 or WP_043474577.1 | -
NAD kinase | ATP + NAD+ -> ADP + H+ + NADP+ | cytosol | 2.7.1.23 | WP_043475150.1 | -
Octanoate non-lipoylated apo domain ligase | ATP + H+ + Octanoate (n-C8:0) -> AMP + Octanoate (protein bound) + Diphosphate | cytosol | - | WP_020943120.1 | -
Lipoate synthase | [4Fe-4S] iron-sulfur cluster + 2 S-Adenosyl-L-methionine + H+ + NAD+ + Octanoate (protein bound) -> [2Fe-2S] iron-sulfur cluster + 2 5'-Deoxyadenosine + 2 Fe2+ + Lipoate (protein bound) + 2 L-Methionine + NADH | cytosol | - | WP_020939595.1 | -
Biotin synthase | [2Fe-2S] iron-sulfur cluster + S-Adenosyl-L-methionine + Dethiobiotin -> [2Fe-1S] desulfurated iron-sulfur cluster + Biotin + 5'-Deoxyadenosine + H+ + L-Methionine | cytosol | - | - | -
ISC [2Fe-2S] regeneration | [2Fe-1S] desulfurated iron-sulfur cluster + IscS with bound sulfur + IscU scaffold protein -> 4 H+ + IscS sulfur acceptor protein + IscU with bound [2Fe-2S] cluster | cytosol | - | WP_020939293.1 and WP_020939554.1 | -
ISC Cysteine desulfuration | L-Cysteine + IscS sulfur acceptor protein -> L-Alanine + IscS with bound sulfur | cytosol | - | WP_020937714.1 or WP_020939554.1 or WP_020942379.1 | -
ISC [2Fe-2S] Synthesis II | FADH2 + 2 Fe2+ + 2 IscS with bound sulfur + IscU with bound [2Fe-2S] cluster -> FAD + 6 H+ + 2 IscS sulfur acceptor protein + IscU with two bound [2Fe-2S] clusters | cytosol | - | - | -
ISC [4Fe-4S] Reduction | FADH2 + 2 H+ + IscU with two bound [2Fe-2S] clusters -> FAD + IscU with bound [4Fe-4S] cluster | cytosol | - | WP_020939293.1 | -
ISC [4Fe-4S] Transfer | 4 H+ + IscU with bound [4Fe-4S] cluster -> [4Fe-4S] iron-sulfur cluster + IscU scaffold protein | cytosol | - | WP_020939293.1 and WP_020939558.1 | -
ISC [2Fe-2S] Transfer | 4 H+ + IscU with bound [2Fe-2S] cluster -> [2Fe-2S] iron-sulfur cluster + IscU scaffold protein | cytosol | - | WP_020939293.1 and WP_020939558.1 | -
5'-deoxyadenosine nuclosidase | 5'-Deoxyadenosine + H2O -> 5'-deoxyribose + Adenine | cytosol | - | - | -
Ribosylnicotinamide kinase | ATP + N Ribosylnicotinamide C11H15N2O5 -> ADP + H+ + NMN | cytosol | 2.7.1.22 | WP_020943625.1 | -
(L-seryl)adenylate synthase | ATP + H+ + L-Serine <-> Diphosphate + L-seryl-AMP | cytosol | - | WP_020937616.1 | -